Photosynthesis > photophosphorylation > photosystem I > LHC-I complex > component LHCa2
Helianthus annuus, MapMan bin assignment (PLAZA 5.0)

Identifier: 1.1.4.1.2
Parent bin: Photosynthesis > photophosphorylation > photosystem I > LHC-I complex

Genes assigned to this bin (2):
- HanXRQChr17g0540231
- HanXRQChr06g0174621
